EMBL GEMs Halomicronema hongdechloris C2206: Membrane Metabolism
Organism: Halomicronema hongdechloris C2206
4 reactions and 2 genes.
The model file names no subsystems; reactions are grouped by the subsystem or pathway that their identifiers have in BiGG, VMH, KEGG or MetaCyc, so a group may be only a fragment of its pathway.

- 5 L Glutamyl L alanine -> L-Alanine + 5-Oxoproline in the cytosol. GGLUCT2, no gene assigned.
- ATP + CoA + Phthiocerol precursor -> AMP + Diphosphate + Phthiocerol precursor bound coenzyme A in the cytosol. FACOALPREPH, encoded by WP_080805125.1.
- Acyl carrier protein + Phthiocerol precursor bound coenzyme A <-> CoA + Phthiocerol precursor bound ACP in the cytosol. PREPTTA, no gene assigned.
- H2O + Phthiocerol precursor bound ACP -> Acyl carrier protein + H+ + Phthiocerol precursor in the cytosol. PREPHACPH, encoded by WP_088429640.1.